Organism: Homo sapiens
Evidence: text mining, prediction, high-throughput screens or automatic expansion of pathway diagrams; not curated as such by hand

Text-mined or predicted regulation:
Transcription factors without a cited paper, each regulates transcription of [this gene product]: EP300 [ENCODE-distal]; ETS1, FOS, FOXA1, MITF, STAT1, TFAP2C [PAZAR, DoRothEA confidence D]; REST [ENCODE-proximal]

Target: GOLGA7B
Identifier: Q2TAP0
Protein name: Golgin subfamily A member 7B